Methylglyoxal degradation in Labrys okinawensis

Class: Secondary metabolite metabolism. Proteins placed by automatic annotation (unreviewed entries).

Sub-pathway: (R)-lactate from methylglyoxal
Step 2 of 2: hydroxyacylglutathione hydrolase (EC 3.1.2.6). Genes: gloB (C5L14_28350, A0A2S9Q4B7)
  an S-(2-hydroxyacyl)glutathione + H2O = a 2-hydroxy carboxylate + glutathione + H(+) [RHEA:21864]
